# Neuroactive ligand signaling - Clarias gariepinus (North African catfish)
KEGG pathway cgar04082
Organism: Clarias gariepinus (North African catfish) (Eukaryotes > Animals > Fishes > Siluriformes)
Genes are placed on KEGG's reference pathway by orthology. The organism may not use every step.
Class: Environmental Information Processing > Signaling molecules and interaction

[Interactions and regulation (reference wiring, genes placed by orthology)]
  L-Glutamate is linked to grm1b group (grm1b, grm1a, grm5a, grm5b), grm2b group (grm2b, grm2a, grm3, grm4, grm6a, grm7, grm8b, grm8a, 128526285 [GRM4]), grin3a group (grin3a, grin3ba, grin3bb, grin1a, grin1b, grin2ab, grin2aa, grin2bb, grin2ba, grin2cb, grin2ca, grin2da, grin2db), gria1b group (gria1b, gria1a, gria2a, gria2b, gria3b, gria4b, gria4a, 128511881 [GRIA3]), grik1a group (grik1a, grik1b, grik2, grik3, grik4, grik5, 128534250 [GRIK2]) and slc1a1 group (slc1a1, slc1a2b, slc1a2a, slc1a9, slc1a3b, slc1a3a, slc1a6, slc1a7b, slc1a7a, slc1a8a, 128543217 [SLC1A6]) (relation type not given).
  grm1b group activates 128511887 [GNAQ] and gnas/128529997 [GNAS].
  128511887 [GNAQ] activates plcb3/128514698 [PLCB]/128535598 [PLCB].
  plcb3/128514698 [PLCB]/128535598 [PLCB] is linked to prkcaa group (prkcaa, prkcab, prkcba, prkcbb, prkcg) via Diacylglycerol.
  gnas/128529997 [GNAS] activates adcy1a group (adcy1a, adcy1b, adcy2b, adcy2a, adcy3a, adcy5, adcy6b, adcy7, adcy8, adcy9a, 128541638 [ADCY3], si:dkey-206f10.1).
  adcy1a group is linked to prkacab group (prkacab, prkacaa, prkacbb, prkacba) via 3',5'-Cyclic AMP.
  grm2b group activates gnb5a group (gnb5a, gnb5b, gnai2a, gnai2b, gnai3, gnaia, gnai1, gnao1a, gnao1b, gnb1b, gnb1a, gnb2, gnb3a, gng3, gng5, gng7, gng10, gngt1, gngt2b, gng13a, gng13b, gng12a, gng12b, gng14, gng8, si:ch211-286b5.5, si:dkey-204f11.64, 128542941 [GNB4]).
  gnb5a group inhibits adcy1b group (adcy1a, adcy1b, adcy2b, adcy2a, adcy3a, adcy5, adcy6b, adcy7, adcy8, adcy9a, 128541638 [ADCY3], si:dkey-206f10.1, 128512410 [GABRR]).
  Calcium cation/Sodium cation is linked to grin3a group (relation type not given).
  Sodium cation is linked to gria1b group (relation type not given).
  L-Adrenaline/L-Noradrenaline is linked to adra1d group (adra1d, adra1ba, adra1bb, adra1aa, adra1ab), adrb1/adrb2b/adrb2a, adra2a group (adra2a, adra2db, adra2c, 128530548 [ADRA2B], 128508698 [ADRA2C], 128542020 [ADRA2C]) and slc6a2 (relation type not given).
  adra1d group activates gna11b/128542703 [GNA11]/128511887 [GNAQ].
  gna11b/128542703 [GNA11]/128511887 [GNAQ] activates plcb3/128514698 [PLCB]/128535598 [PLCB].
  adra2a group activates gnb5a group.
  gnb5a group inhibits adcy1a group.
  adrb1/adrb2b/adrb2a activates gnas/128529997 [GNAS].
  L-Adrenaline/L-Noradrenaline is linked to slc18a2/128530484 [SLC18A1_2] (relation type not given).
  Sodium cation/Calcium cation is linked to grik1a group (relation type not given).
  L-Glutamate is linked to slc17a6a group (slc17a6a, slc17a6b, slc17a8, slc17a7a) (relation type not given).
  Histamine is linked to hrh1 and hrh2b/hrh2a (relation type not given).
  hrh2b/hrh2a activates gnas/128529997 [GNAS].
  hrh1 activates gna11b/128542703 [GNA11]/128511887 [GNAQ].
  Histamine is linked to slc18a2/128530484 [SLC18A1_2] (relation type not given).
  4-Aminobutanoate is linked to gabbr1b/gabbr2/gabbr1a, gabra1 group (gabra1, gabra6b, gabra6a, gabra5, gabra2a, gabra4, gabrb2a, gabrb3, gabrb1, gabrd, gabrg2, gabrg1, gabrzb, gabrz, gabrb4, 128512410 [GABRR], 128507855 [GABRA], 128532259 [GABRA], 128507893 [GABRB], 128526583 [GABRG]) and slc6a1a group (slc6a1a, slc6a1b, slc6a1l, slc6a11b) (relation type not given).
  gabbr1b/gabbr2/gabbr1a activates gnb5a group.
  Glycine is linked to glra1 group (glra1, glrba, glrbb, glra3) and slc6a9/slc6a5 (relation type not given).
  Cl- is linked to glra1 group (relation type not given).
  4-Aminobutanoate is linked to slc32a1/128530529 [SLC32A] (relation type not given).
  ATP/ADP/UTP is linked to p2ry1 group (p2ry1, p2ry4, p2ry11, si:dkey-78k11.9, 128518091 [P2RY1], 128528097 [P2RY2], 128519405 [P2RY11]) (relation type not given).
  p2ry1 group activates gna11b/128542703 [GNA11]/128511887 [GNAQ].
  ATP is linked to p2ry11/128519405 [P2RY11] (relation type not given).
  p2ry11/128519405 [P2RY11] activates gnas/128529997 [GNAS].
  Acetylcholine is linked to chrm1b group (chrm1b, chrm1a, chrm3a, chrm3b, chrm5b, chrm5a), chrm2a/chrm2b/chrm4a and chrna3 group (chrna3, chrna4b, chrna8, chrna11, chrna7a, chrnb5a, chrnb2, chrnb4, chrna6, 128511563 [CHRNA7]) (relation type not given).
  chrm2a/chrm2b/chrm4a activates gnb5a group.
  chrm1b group activates gna11b/128542703 [GNA11]/128511887 [GNAQ].
  Glycine is linked to slc32a1/128530529 [SLC32A] (relation type not given).
  ADP/UDP-glucose is linked to p2ry12/128512825 [P2RY13]/128513178 [P2RY13] (relation type not given).
  p2ry12/128512825 [P2RY13]/128513178 [P2RY13] activates gnb5a group.
  ATP is linked to p2rx2 group (p2rx2, p2rx3b, p2rx3a, p2rx4a, p2rx5, p2rx8) (relation type not given).
  ATP is linked to adora1b/128511112 [ADORA1]/128535847 [ADORA3] (relation type not given).
  adora1b/128511112 [ADORA1]/128535847 [ADORA3] activates gnas/128529997 [GNAS].
  Adenosine is linked to adora2ab/adora2b/128520015 [ADORA2A] (relation type not given).
  adora2ab/adora2b/128520015 [ADORA2A] activates gnb5a group.
  Sodium cation/Calcium cation is linked to p2rx2 group (relation type not given).
  ache is linked to chata/128540867 [CHAT] via Choline.
  chata/128540867 [CHAT] is linked to slc18a3a/128541545 [SLC18A3] via Acetylcholine.
  Sodium cation/Calcium cation is linked to chrna3 group (relation type not given).
  pomcb/pomca activates mc3r/mc4r.
  mc3r/mc4r activates gnas/128529997 [GNAS].
  Dopamine is linked to drd1a/drd1b, drd5a/128536046 [DRD5], drd2b group (drd2b, parietopsin, drd2a, drd3, drd4b, drd4a) and slc6a3 (relation type not given).
  drd1a/drd1b activates 128511887 [GNAQ].
  drd2b group activates gnb5a group.
  gnb5a group inhibits adcy5.
  drd5a/128536046 [DRD5] activates gnal group (gnal, gnal2, gnas, 128529997 [GNAS]).
  gnal group activates adcy5.
  adcy5 is linked to prkacab group via 3',5'-Cyclic AMP.
  Dopamine is linked to slc18a2/128530484 [SLC18A1_2] (relation type not given).
  agrp inhibits mc3r/mc4r.
  pomcb/pomca activates oprd1a group (oprd1a, oprd1b, oprk1, oprl1, oprm1, 128511397 [OGFR], 128511545 [OGFR], 128524867 [OPRK1], 128510410 [OPRL1]).
  oprd1a group activates gnb5a group.
  pdyn activates oprd1a group.
  tac1 activates tacr1a.
  tacr1a activates gna11b/128542703 [GNA11]/128511887 [GNAQ].
  Serotonin is linked to htr2cl1 group (htr2cl1, htr2aa, htr2ab, htr2b), htr4 group (htr4, htr6, htr7c, htr7a, si:dkey-247m21.3, 128508745 [HTR4], 128541552 [HTR7]), htr1fb group (htr1fb, htr1ab, htr1fa, htr1aa, htr1d, htr1b, htr5aa, htr5ab, 128510527 [HTR1], 128513177 [HTR1]), htr3a/128545019 [HTR3] and slc6a4b/slc6a4a (relation type not given).
  htr1fb group activates gnb5a group.
  htr4 group activates gnas/128529997 [GNAS].
  htr2cl1 group activates gna11b/128542703 [GNA11]/128511887 [GNAQ].
  tac1 activates tacr2.
  tacr2 activates gna11b/128542703 [GNA11]/128511887 [GNAQ].
  tac3a activates tacr3a/tacr3l/128510248 [TACR3].
  tacr3a/tacr3l/128510248 [TACR3] activates gna11b/128542703 [GNA11]/128511887 [GNAQ].
  Sodium cation is linked to htr3a/128545019 [HTR3] (relation type not given).
  Serotonin is linked to slc18a2/128530484 [SLC18A1_2] (relation type not given).

[Genes]
  chata (128529242): choline O-acetyltransferase [K00623; EC 2.3.1.6]
  128540867: choline O-acetyltransferase [K00623; EC 2.3.1.6]
  ache (128522858): (RefSeq) acetylcholinesterase [K01049; EC 3.1.1.7]
  prkcaa (128526302): classical protein kinase C alpha type [K02677; EC 2.7.11.13]
  prkcab (128544453): classical protein kinase C alpha type [K02677; EC 2.7.11.13]
  chrm1b (128512055): muscarinic acetylcholine receptor M1 [K04129]
  chrm1a (128531908): muscarinic acetylcholine receptor M1 [K04129]
  chrm2a (128510683): muscarinic acetylcholine receptor M2 [K04130]
  chrm2b (128531855): muscarinic acetylcholine receptor M2 [K04130]
  chrm3a (128536359): muscarinic acetylcholine receptor M3 [K04131]
  chrm3b (128541357): muscarinic acetylcholine receptor M3 [K04131]
  chrm4a (128519112): muscarinic acetylcholine receptor M4 [K04132]
  chrm5b (128515139): muscarinic acetylcholine receptor M5 [K04133]
  chrm5a (128535296): muscarinic acetylcholine receptor M5 [K04133]
  adra1aa (128530597): adrenergic receptor alpha-1A [K04135]
  adra1ab (128545463): adrenergic receptor alpha-1A [K04135]
  adra1ba (128507352): adrenergic receptor alpha-1B [K04136]
  adra1bb (128531412): adrenergic receptor alpha-1B [K04136]
  adra1d (128508866): adrenergic receptor alpha-1D [K04137]
  adra2a (128519087): adrenergic receptor alpha-2A [K04138]
  128530548: alpha-2B adrenergic receptor-like [K04139]
  adra2db (128507221): adrenergic receptor alpha-2C [K04140]
  128508698: adrenergic receptor alpha-2C [K04140]
  adra2c (128529200): adrenergic receptor alpha-2C [K04140]
  128542020: adrenergic receptor alpha-2C [K04140]
  adrb1 (128541340): adrenergic receptor beta-1 [K04141]
  adrb2b (128507133): adrenergic receptor beta-2 [K04142]
  adrb2a (128531377): adrenergic receptor beta-2 [K04142]
  drd1a (128513043): dopamine receptor D1 [K04144]
  drd1b (128517054): dopamine receptor D1 [K04144]
  drd2b (128512331): dopamine receptor D2 [K04145]
  parietopsin (128531392): dopamine receptor D2 [K04145]
  drd2a (128533077): dopamine receptor D2 [K04145]
  drd3 (128514147): dopamine receptor D3 [K04146]
  drd4b (128543206): dopamine receptor D4 [K04147]
  drd4a (128544259): dopamine receptor D4 [K04147]
  hrh1 (128511567): histamine receptor H1 [K04149]
  hrh2b (128505547): histamine receptor H2 [K04150]
  hrh2a (128512567): histamine receptor H2 [K04150]
  htr1fb (128506720): 5-hydroxytryptamine receptor 1 [K04153]
  htr1ab (128507754): 5-hydroxytryptamine receptor 1 [K04153]
  128510527: 5-hydroxytryptamine receptor 1 [K04153]
  128513177: 5-hydroxytryptamine receptor 1 [K04153]
  htr1fa (128524383): 5-hydroxytryptamine receptor 1 [K04153]
  htr1aa (128530492): 5-hydroxytryptamine receptor 1 [K04153]
  htr1d (128535811): 5-hydroxytryptamine receptor 1 [K04153]
  htr1b (128535995): 5-hydroxytryptamine receptor 1 [K04153]
  htr2cl1 (128524135): 5-hydroxytryptamine receptor 2 [K04157]
  htr2aa (128524505): 5-hydroxytryptamine receptor 2 [K04157]
  htr2ab (128526876): 5-hydroxytryptamine receptor 2 [K04157]
  htr2b (128542869): 5-hydroxytryptamine receptor 2 [K04157]
  si:dkey-247m21.3 (128507204): 5-hydroxytryptamine receptor 4 [K04160]
  128508745: 5-hydroxytryptamine receptor 4 [K04160]
  htr4 (128531891): 5-hydroxytryptamine receptor 4 [K04160]
  htr5aa (128513365): 5-hydroxytryptamine receptor 5 [K04161]
  htr5ab (128529056): 5-hydroxytryptamine receptor 5 [K04161]
  htr6 (128510260): 5-hydroxytryptamine receptor 6 [K04162]
  htr7c (128509530): 5-hydroxytryptamine receptor 7 [K04163]
  htr7a (128535928): 5-hydroxytryptamine receptor 7 [K04163]
  128541552: 5-hydroxytryptamine receptor 7 [K04163]
  mc3r (128529979): melanocortin 3 receptor [K04201]
  mc4r (128512925): melanocortin 4 receptor [K04202]
  oprd1a (128515554): delta-type opioid receptor [K04213]
  oprd1b (128520385): delta-type opioid receptor [K04213]
  oprk1 (128524496): kappa-type opioid receptor [K04214]
  128524867: kappa-type opioid receptor [K04214]
  oprm1 (128529507): mu-type opioid receptor [K04215]
  oprl1 (128509965): nociceptin receptor [K04216]
  128510410: nociceptin receptor [K04216]
  tacr1a (128509810): tachykinin receptor 1 [K04222]
  tacr2 (128528981): tachykinin receptor 2 [K04223]
  tacr3a (128508650): tachykinin receptor 3 [K04224]
  tacr3l (128508658): tachykinin receptor 3 [K04224]
  128510248: tachykinin receptor 3 [K04224]
  128511112: adenosine receptor A1 [K04265]
  adora1b (128529817): adenosine receptor A1 [K04265]
  adora2ab (128507938): adenosine receptor A2a [K04266]
  128520015: adenosine receptor A2a [K04266]
  adora2b (128512441): adenosine receptor A2b [K04267]
  128535847: adenosine receptor A3 [K04268]
  128528097: P2Y purinoceptor 2-like [K04269]
  si:dkey-78k11.9 (128510500): P2Y purinoceptor 1 [K04270]
  128518091: P2Y purinoceptor 1 [K04270]
  p2ry1 (128527452): P2Y purinoceptor 1 [K04270]
  p2ry4 (128531332): P2Y purinoceptor 4 [K04271]
  p2ry12 (128513156): P2Y purinoceptor 12 [K04298]
  prkacab (128506501): protein kinase A [K04345; EC 2.7.11.11]
  prkacaa (128518749): protein kinase A [K04345; EC 2.7.11.11]
  prkacbb (128522721): protein kinase A [K04345; EC 2.7.11.11]
  prkacba (128542921): protein kinase A [K04345; EC 2.7.11.11]
  gng12a (128513088): guanine nucleotide-binding protein G(I)/G(S)/G(O) subunit gamma-12 [K04347]
  gng12b (128526848): guanine nucleotide-binding protein G(I)/G(S)/G(O) subunit gamma-12 [K04347]
  gng14 (128544798): guanine nucleotide-binding protein G(I)/G(S)/G(O) subunit gamma-12 [K04347]
  gnao1a (128527386): guanine nucleotide-binding protein G(o) subunit alpha [K04534]
  gnao1b (128542856): guanine nucleotide-binding protein G(o) subunit alpha [K04534]
  gnb1b (128526474): guanine nucleotide-binding protein G(I)/G(S)/G(T) subunit beta-1 [K04536]
  gnb1a (128529968): guanine nucleotide-binding protein G(I)/G(S)/G(T) subunit beta-1 [K04536]
  gnb2 (128512317): guanine nucleotide-binding protein G(I)/G(S)/G(T) subunit beta-2 [K04537]
  128542941: guanine nucleotide-binding protein subunit beta-4-like [K04538]
  gnb5a (128518085): guanine nucleotide-binding protein subunit beta-5 [K04539]
  gnb5b (128527670): guanine nucleotide-binding protein subunit beta-5 [K04539]
  gng3 (128507637): guanine nucleotide-binding protein G(I)/G(S)/G(O) subunit gamma-3 [K04540]
  si:ch211-286b5.5 (128507012): guanine nucleotide-binding protein G(I)/G(S)/G(O) subunit gamma-5 [K04542]
  gng5 (128528922): guanine nucleotide-binding protein G(I)/G(S)/G(O) subunit gamma-5 [K04542]
  si:dkey-204f11.64 (128544573): guanine nucleotide-binding protein G(I)/G(S)/G(O) subunit gamma-5 [K04542]
  gng7 (128519141): guanine nucleotide-binding protein G(I)/G(S)/G(O) subunit gamma-7 [K04543]
  gng8 (128507977): guanine nucleotide-binding protein G(I)/G(S)/G(O) subunit gamma-8 [K04544]
  gng10 (128512644): guanine nucleotide-binding protein G(I)/G(S)/G(O) subunit gamma-10 [K04545]
  gng13a (128506251): guanine nucleotide-binding protein G(I)/G(S)/G(O) subunit gamma-13 [K04547]
  gng13b (128544202): guanine nucleotide-binding protein G(I)/G(S)/G(O) subunit gamma-13 [K04547]
  gngt1 (128518498): guanine nucleotide-binding protein G(T) subunit gamma-T1 [K04548]
  gngt2b (128541531): guanine nucleotide-binding protein G(I)/G(S)/G(O) subunit gamma-T2 [K04549]
  grm1b (128536375): metabotropic glutamate receptor 1 [K04603]
  grm1a (128545083): metabotropic glutamate receptor 1 [K04603]
  grm5a (128505700): metabotropic glutamate receptor 5 [K04604]
  grm5b (128533055): metabotropic glutamate receptor 5 [K04604]
  grm2b (128511142): metabotropic glutamate receptor 2 [K04605]
  grm2a (128527166): metabotropic glutamate receptor 2 [K04605]
  grm3 (128528278): metabotropic glutamate receptor 3 [K04606]
  128526285: metabotropic glutamate receptor 4 [K04607]
  grm4 (128526463): metabotropic glutamate receptor 4 [K04607]
  grm6a (128530607): metabotropic glutamate receptor 6 [K04608]
  grm7 (128511627): metabotropic glutamate receptor 7 [K04609]
  grm8b (128506834): metabotropic glutamate receptor 8 [K04610]
  grm8a (128534503): metabotropic glutamate receptor 8 [K04610]
  gabbr1b (128516087): gamma-aminobutyric acid type B receptor [K04615]
  gabbr2 (128519250): gamma-aminobutyric acid type B receptor [K04615]
  gabbr1a (128532611): gamma-aminobutyric acid type B receptor [K04615]
  gnai2a (128511141): guanine nucleotide-binding protein G(i) subunit alpha [K04630]
  gnai2b (128526230): guanine nucleotide-binding protein G(i) subunit alpha [K04630]
  gnai3 (128530107): guanine nucleotide-binding protein G(i) subunit alpha [K04630]
  gnaia (128531945): guanine nucleotide-binding protein G(i) subunit alpha [K04630]
  gnai1 (128534258): guanine nucleotide-binding protein G(i) subunit alpha [K04630]
  gnas (128526393): guanine nucleotide-binding protein G(s) subunit alpha [K04632]
  128529997: guanine nucleotide-binding protein G(s) subunit alpha [K04632]
  gnal (128514106): guanine nucleotide-binding protein G(olf) subunit alpha [K04633]
  gnal2 (128520132): guanine nucleotide-binding protein G(olf) subunit alpha [K04633]
  128511887: guanine nucleotide-binding protein G(q) subunit alpha [K04634]
  gna11b (128513066): guanine nucleotide-binding protein subunit alpha-11 [K04635]
  128542703: guanine nucleotide-binding protein subunit alpha-11 [K04635]
  chrna3 (128528164): nicotinic acetylcholine receptor alpha-3 [K04805]
  chrna4b (128542919): nicotinic acetylcholine receptor alpha-4 [K04806]
  chrna6 (128508820): nicotinic acetylcholine receptor alpha-6 [K04808]
  chrna8 (128508167): nicotinic acetylcholine receptor alpha-7 [K04809]
  128511563: nicotinic acetylcholine receptor alpha-7 [K04809]
  chrna11 (128516222): nicotinic acetylcholine receptor alpha-7 [K04809]
  chrna7a (128543041): nicotinic acetylcholine receptor alpha-7 [K04809]
  chrnb5a (128508558): nicotinic acetylcholine receptor beta-2 [K04813]
  chrnb2 (128520811): nicotinic acetylcholine receptor beta-2 [K04813]
  chrnb4 (128528001): nicotinic acetylcholine receptor beta-4 [K04815]
  htr3a (128507693): 5-hydroxytryptamine receptor 3A [K04819]
  128545019: 5-hydroxytryptamine receptor 3A-like [K04819]
  slc6a1a (128510582): solute carrier family 6 (neurotransmitter transporter, GABA) member 1 [K05034]
  slc6a1b (128511489): solute carrier family 6 (neurotransmitter transporter, GABA) member 1 [K05034]
  slc6a1l (128534095): solute carrier family 6 (neurotransmitter transporter, GABA) member 1 [K05034]
  slc6a2 (128518613): solute carrier family 6 (neurotransmitter transporter, noradrenalin) member 2 [K05035]
  slc6a3 (128519988): solute carrier family 6 (neurotransmitter transporter, dopamine) member 3 [K05036]
  slc6a4b (128509298): solute carrier family 6 (neurotransmitter transporter, serotonin) member 4 [K05037]
  slc6a4a (128533182): solute carrier family 6 (neurotransmitter transporter, serotonin) member 4 [K05037]
  slc6a9 (128519420): solute carrier family 6 (neurotransmitter transporter, glycine) member 5/9 [K05038]
  slc6a5 (128543003): solute carrier family 6 (neurotransmitter transporter, glycine) member 5/9 [K05038]
  slc6a11b (128511490): solute carrier family 6 (neurotransmitter transporter, GABA) member 11 [K05044]
  gabra1 (128507160): gamma-aminobutyric acid receptor subunit alpha [K05175]
  gabra6b (128507439): gamma-aminobutyric acid receptor subunit alpha [K05175]
  128507855: gamma-aminobutyric acid receptor subunit alpha [K05175]
  gabra6a (128509609): gamma-aminobutyric acid receptor subunit alpha [K05175]
  gabra5 (128526311): gamma-aminobutyric acid receptor subunit alpha [K05175]
  gabra2a (128529525): gamma-aminobutyric acid receptor subunit alpha [K05175]
  gabra4 (128532041): gamma-aminobutyric acid receptor subunit alpha [K05175]
  128532259: gamma-aminobutyric acid receptor subunit alpha [K05175]
  128507893: gamma-aminobutyric acid receptor subunit beta [K05181]
  gabrb2a (128518048): gamma-aminobutyric acid receptor subunit beta [K05181]
  gabrb3 (128526310): gamma-aminobutyric acid receptor subunit beta [K05181]
  gabrb1 (128529524): gamma-aminobutyric acid receptor subunit beta [K05181]
  gabrd (128530820): gamma-aminobutyric acid receptor subunit delta [K05184]
  gabrg2 (128507159): gamma-aminobutyric acid receptor subunit gamma [K05186]
  128526583: gamma-aminobutyric acid receptor subunit gamma [K05186]
  gabrg1 (128529523): gamma-aminobutyric acid receptor subunit gamma [K05186]
  gabrzb (128528988): gamma-aminobutyric acid receptor subunit pi [K05189]
  gabrz (128541576): gamma-aminobutyric acid receptor subunit pi [K05189]
  128512410: gamma-aminobutyric acid receptor subunit rho-1-like [K05190]
  gabrb4 (128507512): gamma-aminobutyric acid receptor subunit theta [K05192]
  glra1 (128531257): glycine receptor alpha-1 [K05193]
  glra3 (128529011): glycine receptor alpha-3 [K05195]
  glrba (128508166): glycine receptor beta [K05196]
  glrbb (128531312): glycine receptor beta [K05196]
  gria1b (128507377): glutamate receptor 1 [K05197]
  gria1a (128531690): glutamate receptor 1 [K05197]
  gria2a (128508164): glutamate receptor 2 [K05198]
  gria2b (128531597): glutamate receptor 2 [K05198]
  128511881: glutamate receptor 3 [K05199]
  gria3b (128531505): glutamate receptor 3 [K05199]
  gria4b (128507365): glutamate receptor 4 [K05200]
  gria4a (128533014): glutamate receptor 4 [K05200]
  grik1a (128505389): glutamate receptor, ionotropic kainate 1 [K05201]
  grik1b (128533210): glutamate receptor, ionotropic kainate 1 [K05201]
  grik2 (128520141): glutamate receptor, ionotropic kainate 2 [K05202]
  128534250: glutamate receptor, ionotropic kainate 2 [K05202]
  grik3 (128520352): glutamate receptor, ionotropic kainate 3 [K05203]
  grik4 (128533099): glutamate receptor, ionotropic kainate 4 [K05204]
  grik5 (128520248): glutamate receptor, ionotropic kainate 5 [K05205]
  grin1a (128507139): glutamate receptor ionotropic, NMDA 1 [K05208]
  grin1b (128509799): glutamate receptor ionotropic, NMDA 1 [K05208]
  grin2ab (128506866): glutamate receptor ionotropic, NMDA 2A [K05209]
  grin2aa (128545024): glutamate receptor ionotropic, NMDA 2A [K05209]
  grin2bb (128506559): glutamate receptor ionotropic, NMDA 2B [K05210]
  grin2ba (128515945): glutamate receptor ionotropic, NMDA 2B [K05210]
  grin2cb (128541260): glutamate receptor ionotropic, NMDA 2C [K05211]
  grin2ca (128545029): glutamate receptor ionotropic, NMDA 2C [K05211]
  grin2da (128515526): glutamate receptor ionotropic, NMDA 2D [K05212]
  grin2db (128520910): glutamate receptor ionotropic, NMDA 2D [K05212]
  grin3a (128545500): glutamate receptor ionotropic, NMDA 3A [K05213]
  grin3ba (128532670): glutamate receptor ionotropic, NMDA 3B [K05214]
  grin3bb (128543077): glutamate receptor ionotropic, NMDA 3B [K05214]
  p2rx2 (128509584): P2X purinoceptor 2 [K05216]
  p2rx3b (128528727): P2X purinoceptor 3 [K05217]
  p2rx3a (128532053): P2X purinoceptor 3 [K05217]
  p2rx4a (128507960): P2X purinoceptor 4 [K05218]
  p2rx5 (128512173): P2X purinoceptor 5 [K05219]
  p2rx8 (128532594): P2X purinoceptor 5 [K05219]
  pomcb (128515166): proopiomelanocortin [K05228]
  pomca (128535851): proopiomelanocortin [K05228]
  agrp (128519345): agouti related protein [K05231]
  tac1 (128515913): tachykinin 1 [K05239]
  tac3a (128510679): tachykinin 3 [K05240]
  slc1a1 (128529104): excitatory amino acid transporter 3 [K05612]
  slc1a2b (128509913): solute carrier family 1 (glial high affinity glutamate transporter), member 2 [K05613]
  slc1a2a (128519431): solute carrier family 1 (glial high affinity glutamate transporter), member 2 [K05613]
  slc1a9 (128544483): solute carrier family 1 (glial high affinity glutamate transporter), member 2 [K05613]
  slc1a3b (128505488): solute carrier family 1 (glial high affinity glutamate transporter), member 3 [K05614]
  slc1a3a (128509286): solute carrier family 1 (glial high affinity glutamate transporter), member 3 [K05614]
  slc1a6 (128542949): solute carrier family 1 (high affinity glutamate/aspartate transporter), member 6 [K05617]
  128543217: solute carrier family 1 (high affinity glutamate/aspartate transporter), member 6 [K05617]
  slc1a7b (128510296): solute carrier family 1 (glutamate transporter), member 7 [K05618]
  slc1a7a (128529301): solute carrier family 1 (glutamate transporter), member 7 [K05618]
  slc1a8a (128542865): solute carrier family 1 (glutamate transporter), member 7 [K05618]
  128536046: dopamine receptor D5 [K05840]
  drd5a (128545007): dopamine receptor D5 [K05840]
  128514698: 1-phosphatidylinositol 4,5-bisphosphate phosphodiesterase beta-4-like isoform X1 [K05858; EC 3.1.4.11]
  plcb3 (128519258): 1-phosphatidylinositol 4,5-bisphosphate phosphodiesterase beta-3 [K05858; EC 3.1.4.11]
  128535598: 1-phosphatidylinositol 4,5-bisphosphate phosphodiesterase beta-1 isoform X1 [K05858; EC 3.1.4.11]
  gnb3a (128520783): guanine nucleotide-binding protein G(I)/G(S)/G(T) subunit beta-3a [K07825]
  adcy1a (128515044): adenylate cyclase 1 [K08041; EC 4.6.1.1]
  adcy1b (128523853): adenylate cyclase 1 [K08041; EC 4.6.1.1]
  adcy2b (128515547): adenylate cyclase 2 [K08042; EC 4.6.1.1]
  adcy2a (128520236): adenylate cyclase 2 [K08042; EC 4.6.1.1]
  adcy3a (128519860): adenylate cyclase 3 [K08043; EC 4.6.1.1]
  128541638: adenylate cyclase 3 [K08043; EC 4.6.1.1]
  adcy5 (128523981): adenylate cyclase 5 [K08045; EC 4.6.1.1]
  adcy6b (128510273): adenylate cyclase 6 [K08046; EC 4.6.1.1]
  adcy7 (128519684): adenylate cyclase 7 [K08047; EC 4.6.1.1]
  adcy8 (128513152): adenylate cyclase 8 [K08048; EC 4.6.1.1]
  si:dkey-206f10.1 (128515017): adenylate cyclase 8 [K08048; EC 4.6.1.1]
  adcy9a (128518518): adenylate cyclase 9 [K08049; EC 4.6.1.1]
  128530484: MFS transporter, DHA1 family, solute carrier family 18 (vesicular amine transporter), member A1/2 [K08155]
  slc18a2 (128536003): MFS transporter, DHA1 family, solute carrier family 18 (vesicular amine transporter), member A1/2 [K08155]
  128519405: P2Y purinoceptor 11 [K08387]
  p2ry11 (128519682): P2Y purinoceptor 11 [K08387]
  128512825: P2Y purinoceptor 14-like [K08388]
  128513178: P2Y purinoceptor 14-like [K08388]
  slc17a6a (128518090): MFS transporter, ACS family, solute carrier family 17 (sodium-dependent inorganic phosphate cotransporter), member 6/7/8 [K12302]
  slc17a6b (128519477): MFS transporter, ACS family, solute carrier family 17 (sodium-dependent inorganic phosphate cotransporter), member 6/7/8 [K12302]
  slc17a8 (128527939): MFS transporter, ACS family, solute carrier family 17 (sodium-dependent inorganic phosphate cotransporter), member 6/7/8 [K12302]
  slc17a7a (128545056): MFS transporter, ACS family, solute carrier family 17 (sodium-dependent inorganic phosphate cotransporter), member 6/7/8 [K12302]
  slc5a7a (128506691): solute carrier family 5 (high affinity choline transporter), member 7 [K14387]
  128524450: solute carrier family 5 (high affinity choline transporter), member 7 [K14387]
  slc18a3a (128529224): MFS transporter, DHA1 family, solute carrier family 18 (vesicular acetylcholine transporter), member A3 [K14636]
  128541545: MFS transporter, DHA1 family, solute carrier family 18 (vesicular acetylcholine transporter), member A3 [K14636]
  slc32a1 (128526338): solute carrier family 32 (vesicular inhibitory amino acid transporter) [K15015]
  128530529: solute carrier family 32 (vesicular inhibitory amino acid transporter) [K15015]
  pdyn (128510713): proenkephalin B (prodynorphin) [K15840]
  prkcba (128506244): classical protein kinase C beta type [K19662; EC 2.7.11.13]
  prkcbb (128544355): classical protein kinase C beta type [K19662; EC 2.7.11.13]
  prkcg (128520512): classical protein kinase C gamma type [K19663; EC 2.7.11.13]
  128511397: opioid growth factor receptor-like protein 1 [K27951]
  128511545: opioid growth factor receptor-like protein 1 [K27951]
